Organism: Kalanchoe laxiflora
Source: PlantRegMap (part 2 of 2)
Method: promoter scan with the factor's binding motif, no further support

Genes with the motif in their promoter, continued:
Kaladp0069s0064, Kaladp0011s1114, Kaladp0033s0128, Kaladp0005s0059, Kaladp0046s0143, Kaladp0023s0099, Kaladp0095s0098, Kaladp0079s0027, Kaladp0045s0264, Kaladp0076s0287, Kaladp0055s0210, Kaladp0809s0110, Kaladp0070s0069, Kaladp0071s0184, Kaladp0039s0196, Kaladp0016s0141, Kaladp0055s0124, Kaladp0016s0131, Kaladp0011s1191, Kaladp0057s0049, Kaladp0024s0235, Kaladp0047s0157, Kaladp0070s0016, Kaladp0024s0990, Kaladp0060s0350,
Kaladp0053s0646, Kaladp0048s0367, Kaladp0036s0282, Kaladp0011s0072, Kaladp0674s0052, Kaladp0081s0279, Kaladp0977s0012, Kaladp0012s0103, Kaladp0068s0223, Kaladp0060s0491, Kaladp0006s0122, Kaladp0020s0015, Kaladp0039s0421, Kaladp0058s0038, Kaladp0093s0063, Kaladp0024s0097, Kaladp0053s0228, Kaladp0049s0008, Kaladp0808s0019, Kaladp0061s0080, Kaladp0099s0074, Kaladp0254s0010, Kaladp0068s0202, Kaladp0064s0032, Kaladp0037s0413,
Kaladp0053s0418, Kaladp1129s0048, Kaladp0068s0189, Kaladp0008s0372, Kaladp0254s0011, Kaladp0032s0123, Kaladp0090s0045, Kaladp0038s0114, Kaladp0018s0119, Kaladp0008s0134, Kaladp0034s0163, Kaladp0033s0341, Kaladp1324s0016, Kaladp0020s0201, Kaladp1141s0007, Kaladp0030s0152, Kaladp0048s0822, Kaladp0016s0348, Kaladp0042s0284, Kaladp0047s0043, Kaladp0045s0471, Kaladp0011s0700, Kaladp0040s0007, Kaladp0095s0307, Kaladp0630s0080,
Kaladp0008s0763, Kaladp0042s0236, Kaladp0058s0044, Kaladp0008s0375, Kaladp0099s0102, Kaladp0043s0033, Kaladp0011s0445, Kaladp0040s0292, Kaladp0055s0393, Kaladp0029s0104, Kaladp0066s0116, Kaladp0001s0023, Kaladp0018s0158, Kaladp0050s0197, Kaladp0039s0736, Kaladp0395s0037, Kaladp0032s0368, Kaladp0031s0171, Kaladp0047s0020, Kaladp0084s0022, Kaladp0027s0066, Kaladp0029s0014, Kaladp0024s0928, Kaladp0024s0389, Kaladp0016s0053,
Kaladp0058s0291, Kaladp0076s0007, Kaladp0010s0168, Kaladp0046s0191, Kaladp0087s0148, Kaladp0068s0083, Kaladp0045s0043, Kaladp1144s0005, Kaladp0031s0026, Kaladp0060s0475, Kaladp0008s0786, Kaladp0073s0136, Kaladp0043s0097, Kaladp0010s0191, Kaladp0550s0032, Kaladp0040s0483, Kaladp0076s0214, Kaladp0101s0280, Kaladp0040s0265, Kaladp0047s0059, Kaladp0053s0307, Kaladp0060s0210, Kaladp0058s0289, Kaladp0669s0001, Kaladp0098s0044,
Kaladp0037s0229, Kaladp0102s0091, Kaladp0010s0084, Kaladp0046s0142, Kaladp0036s0026, Kaladp0058s0391, Kaladp0067s0101, Kaladp0076s0227, Kaladp0058s0579, Kaladp0032s0456, Kaladp0048s0896, Kaladp0043s0132, Kaladp0068s0023, Kaladp0040s0630, Kaladp0119s0003, Kaladp0018s0286, Kaladp0060s0259, Kaladp0095s0822, Kaladp0060s0457, Kaladp0008s0441, Kaladp1277s0001, Kaladp0069s0103, Kaladp0016s0145, Kaladp0010s0093, Kaladp0024s0929,
Kaladp0047s0226, Kaladp0042s0314, Kaladp0093s0080, Kaladp0016s0174, Kaladp0878s0029, Kaladp0050s0319, Kaladp0037s0230, Kaladp0038s0056, Kaladp0037s0051, Kaladp0909s0001, Kaladp0053s0176, Kaladp0042s0201, Kaladp0607s0057, Kaladp0031s0046, Kaladp0053s0655, Kaladp0032s0031, Kaladp0095s0549, Kaladp0024s0513, Kaladp0081s0380, Kaladp0071s0024, Kaladp1222s0024, Kaladp0168s0007, Kaladp0515s0193, Kaladp0045s0528, Kaladp0674s0062,
Kaladp0008s0122, Kaladp0030s0052, Kaladp0001s0056, Kaladp0046s0190, Kaladp0024s0223, Kaladp0011s0612, Kaladp0090s0068, Kaladp0016s0239, Kaladp0092s0122, Kaladp0088s0062, Kaladp0025s0045, Kaladp0060s0092, Kaladp0059s0157, Kaladp0060s0492, Kaladp0034s0112, Kaladp0062s0130, Kaladp0088s0073, Kaladp0022s0081, Kaladp0024s0452, Kaladp0061s0098, Kaladp0101s0203, Kaladp0011s0893, Kaladp0083s0041, Kaladp0095s0178, Kaladp0045s0129,
Kaladp0351s0007, Kaladp0085s0064, Kaladp0066s0053, Kaladp0040s0084, Kaladp0038s0081, Kaladp0053s0652, Kaladp0058s0619, Kaladp0010s0004, Kaladp0039s0278, Kaladp0018s0184, Kaladp0022s0021, Kaladp0060s0042, Kaladp0001s0298, Kaladp1141s0002, Kaladp0095s0040, Kaladp0003s0021, Kaladp0040s0284, Kaladp0048s0500, Kaladp0003s0035, Kaladp0060s0312, Kaladp0040s0751, Kaladp0093s0163, Kaladp0081s0044, Kaladp0055s0043, Kaladp0036s0142,
Kaladp0091s0024, Kaladp0008s0810, Kaladp0061s0118, Kaladp0011s0669, Kaladp0748s0039, Kaladp0029s0158, Kaladp0024s0178, Kaladp0099s0132, Kaladp0011s0242, Kaladp0040s0261, Kaladp0020s0143, Kaladp0073s0053, Kaladp0093s0108, Kaladp0053s0089, Kaladp0092s0011, Kaladp0067s0066, Kaladp0070s0110, Kaladp0058s0655, Kaladp0053s0517, Kaladp1239s0003, Kaladp0277s0001, Kaladp0089s0124, Kaladp0081s0140, Kaladp0076s0379, Kaladp1208s0001,
Kaladp0059s0112, Kaladp0079s0188, Kaladp0456s0002, Kaladp0050s0099, Kaladp1050s0001, Kaladp0015s0164, Kaladp0040s0345, Kaladp0029s0047, Kaladp0045s0062, Kaladp0630s0037, Kaladp0082s0037, Kaladp0079s0124, Kaladp0037s0100, Kaladp0094s0118, Kaladp0045s0111, Kaladp0059s0033, Kaladp0099s0004, Kaladp0034s0214, Kaladp0011s0572, Kaladp0047s0013, Kaladp0280s0001, Kaladp0040s0024, Kaladp0079s0122, Kaladp1205s0001, Kaladp0024s0502,
Kaladp1006s0022, Kaladp0016s0155, Kaladp0099s0030, Kaladp0094s0064, Kaladp0036s0079, Kaladp0964s0019, Kaladp0063s0028, Kaladp0821s0003, Kaladp0033s0310, Kaladp0011s1097, Kaladp0039s0702, Kaladp0018s0048, Kaladp0036s0268, Kaladp0032s0067, Kaladp0024s0807, Kaladp0011s0115, Kaladp0042s0287, Kaladp1310s0009, Kaladp0177s0005, Kaladp0674s0104, Kaladp0048s0283, Kaladp0020s0173, Kaladp0809s0113, Kaladp0001s0138, Kaladp0071s0101,
Kaladp0055s0504, Kaladp0674s0079, Kaladp0101s0021, Kaladp0024s0270, Kaladp0016s0291, Kaladp0921s0021, Kaladp0087s0054, Kaladp0863s0015, Kaladp0056s0111, Kaladp0018s0034, Kaladp0060s0287, Kaladp0020s0157, Kaladp0015s0040, Kaladp0040s0204, Kaladp0024s0555, Kaladp0065s0045, Kaladp0071s0037, Kaladp0011s0424, Kaladp0607s0035, Kaladp0809s0025, Kaladp0337s0003, Kaladp0053s0320, Kaladp0059s0222, Kaladp0515s0237, Kaladp0085s0067,
Kaladp0048s0918, Kaladp0728s0002, Kaladp0014s0022, Kaladp0037s0125, Kaladp0080s0141, Kaladp0047s0152, Kaladp0151s0001, Kaladp0062s0155, Kaladp0076s0313, Kaladp0087s0022, Kaladp0674s0057, Kaladp0039s0730, Kaladp0011s1288, Kaladp0024s0276, Kaladp0867s0008, Kaladp0089s0107, Kaladp0037s0304, Kaladp0096s0051, Kaladp0048s0069, Kaladp0332s0003, Kaladp0010s0183, Kaladp0011s1295, Kaladp0006s0055, Kaladp0022s0193, Kaladp0091s0097,
Kaladp0037s0124, Kaladp0016s0178, Kaladp0001s0218, Kaladp0011s0385, Kaladp0090s0085, Kaladp0056s0137, Kaladp0002s0046, Kaladp0556s0001, Kaladp0050s0348, Kaladp0016s0050, Kaladp0011s0711, Kaladp0055s0321, Kaladp0011s1072, Kaladp0062s0068, Kaladp0037s0514, Kaladp0031s0161, Kaladp0074s0060, Kaladp0101s0136, Kaladp0018s0170, Kaladp0083s0010, Kaladp0018s0005, Kaladp0030s0151, Kaladp0032s0030, Kaladp0092s0078, Kaladp0024s0715,
Kaladp0024s0510, Kaladp0039s0591, Kaladp1222s0032, Kaladp0102s0015, Kaladp0011s0588, Kaladp0011s1004, Kaladp0047s0071, Kaladp0040s0426, Kaladp0076s0398, Kaladp0064s0134, Kaladp0255s0010, Kaladp0095s0283, Kaladp0607s0024, Kaladp0048s0653, Kaladp0008s0207, Kaladp0058s0312, Kaladp0003s0046, Kaladp0063s0047, Kaladp0011s0530, Kaladp0051s0059, Kaladp0048s0146, Kaladp0039s0257, Kaladp0076s0419, Kaladp0094s0042, Kaladp0048s0594,
Kaladp0008s0848, Kaladp0081s0155, Kaladp0091s0093, Kaladp0809s0012, Kaladp0063s0018, Kaladp0038s0107, Kaladp0266s0029, Kaladp0020s0183, Kaladp0053s0672, Kaladp0050s0110, Kaladp0098s0206, Kaladp0048s0063, Kaladp0042s0096, Kaladp0042s0067, Kaladp0058s0166, Kaladp0020s0078, Kaladp0046s0327, Kaladp0045s0479, Kaladp0058s0119, Kaladp0068s0062, Kaladp1141s0004, Kaladp0033s0294, Kaladp0001s0048, Kaladp0039s0044, Kaladp0351s0015,
Kaladp0011s0392, Kaladp0081s0358, Kaladp1322s0006, Kaladp0100s0038, Kaladp0095s0635, Kaladp0095s0410, Kaladp1006s0006, Kaladp0068s0154, Kaladp0071s0383, Kaladp0008s0785, Kaladp0074s0055, Kaladp0040s0497, Kaladp0068s0125, Kaladp0024s0200, Kaladp1002s0007, Kaladp0050s0349, Kaladp0037s0481, Kaladp0068s0363, Kaladp0093s0034, Kaladp0067s0129, Kaladp0423s0005, Kaladp0622s0012, Kaladp0018s0241, Kaladp0102s0028, Kaladp0011s0331,
Kaladp0018s0216, Kaladp0039s0448, Kaladp0036s0289, Kaladp0056s0060, Kaladp0055s0505, Kaladp0071s0110, Kaladp0053s0178, Kaladp0067s0261, Kaladp0262s0001, Kaladp0091s0171, Kaladp0018s0145, Kaladp0055s0366, Kaladp0096s0063, Kaladp0024s0584, Kaladp0067s0048, Kaladp0058s0459, Kaladp0011s1059, Kaladp1113s0001, Kaladp0008s0747, Kaladp0062s0243, Kaladp0040s0517, Kaladp0001s0014, Kaladp0067s0204, Kaladp0061s0055, Kaladp0020s0045,
Kaladp0048s0590, Kaladp1222s0018, Kaladp0039s0205, Kaladp0093s0060, Kaladp0045s0312, Kaladp0550s0058, Kaladp0090s0071, Kaladp0045s0378, Kaladp0020s0008, Kaladp0095s0383, Kaladp0001s0217, Kaladp0033s0275, Kaladp0098s0093, Kaladp0039s0508, Kaladp0662s0001, Kaladp0877s0004, Kaladp0033s0091, Kaladp0040s0623, Kaladp0008s0533, Kaladp0095s0251, Kaladp1006s0024, Kaladp0067s0206, Kaladp0045s0402, Kaladp0016s0225, Kaladp0024s0356,
Kaladp0011s0245, Kaladp0091s0151, Kaladp0955s0023, Kaladp1192s0001, Kaladp0045s0286, Kaladp0050s0051, Kaladp1221s0038, Kaladp0048s0699, Kaladp0040s0571, Kaladp0058s0561, Kaladp0095s0188, Kaladp0608s0002, Kaladp0029s0079, Kaladp0101s0048, Kaladp0032s0136, Kaladp0021s0106, Kaladp0096s0052, Kaladp0024s0802, Kaladp0008s0762, Kaladp0057s0032, Kaladp0043s0275, Kaladp0374s0002, Kaladp0008s0160, Kaladp0095s0065, Kaladp1319s0032,
Kaladp0001s0116, Kaladp1221s0007, Kaladp0058s0455, Kaladp0442s0045, Kaladp0011s0943, Kaladp0001s0193, Kaladp0281s0002, Kaladp0777s0001, Kaladp0086s0022, Kaladp0008s0198, Kaladp0351s0027, Kaladp0009s0053, Kaladp0051s0097, Kaladp0022s0089, Kaladp1316s0002, Kaladp0029s0048, Kaladp0538s0018, Kaladp0024s0883, Kaladp0053s0251, Kaladp0607s0025, Kaladp0039s0742, Kaladp0020s0228, Kaladp0071s0367, Kaladp0037s0449, Kaladp0955s0003,
Kaladp0024s0999, Kaladp0747s0020, Kaladp0045s0282, Kaladp0008s0865, Kaladp0076s0236, Kaladp0018s0159, Kaladp0081s0181, Kaladp0048s0214, Kaladp1119s0002, Kaladp0011s0126, Kaladp0012s0022, Kaladp0062s0187, Kaladp0131s0024, Kaladp0095s0411, Kaladp0072s0020, Kaladp0550s0079, Kaladp0027s0047, Kaladp0102s0132, Kaladp0095s0343, Kaladp0048s0977, Kaladp0095s0680, Kaladp0979s0004, Kaladp0071s0125, Kaladp0023s0035, Kaladp0095s0228,
Kaladp0913s0003, Kaladp0011s0121, Kaladp0016s0160, Kaladp0022s0001, Kaladp0050s0290, Kaladp0060s0064, Kaladp0037s0047, Kaladp0577s0033, Kaladp0064s0126, Kaladp0055s0230, Kaladp0053s0610, Kaladp0035s0006, Kaladp0062s0092, Kaladp0167s0005, Kaladp0550s0036, Kaladp0094s0058, Kaladp0050s0324, Kaladp0082s0076, Kaladp0045s0145, Kaladp0060s0177, Kaladp0095s0593, Kaladp0093s0049, Kaladp0010s0148, Kaladp0674s0133, Kaladp0050s0004,
Kaladp0095s0421, Kaladp0024s0304, Kaladp0048s0944, Kaladp0011s0648, Kaladp0015s0030, Kaladp0008s0495, Kaladp0011s0062, Kaladp0577s0007, Kaladp0066s0026, Kaladp0090s0036, Kaladp0069s0065, Kaladp0098s0054, Kaladp0095s0604, Kaladp0001s0169, Kaladp0674s0116, Kaladp0003s0155, Kaladp0014s0005, Kaladp0044s0095, Kaladp0071s0019, Kaladp0061s0034, Kaladp0071s0310, Kaladp0061s0040, Kaladp0098s0220, Kaladp0047s0161, Kaladp0081s0334,
Kaladp0019s0022, Kaladp0050s0225, Kaladp0024s0471, Kaladp0040s0248, Kaladp0015s0149, Kaladp0015s0162, Kaladp0027s0001, Kaladp0096s0062, Kaladp0036s0221, Kaladp0066s0088, Kaladp0114s0009, Kaladp0048s0606, Kaladp1314s0019, Kaladp0071s0416, Kaladp0010s0162, Kaladp0042s0356, Kaladp0427s0030, Kaladp0068s0077, Kaladp0039s0101, Kaladp0081s0061, Kaladp0010s0071, Kaladp0060s0203, Kaladp0011s0717, Kaladp0024s0281, Kaladp0011s1167,
Kaladp0011s0834, Kaladp0084s0099, Kaladp0064s0026, Kaladp0073s0120, Kaladp0010s0057, Kaladp0081s0396, Kaladp0102s0116, Kaladp0255s0005, Kaladp0081s0337, Kaladp0034s0183, Kaladp0055s0154, Kaladp0674s0174, Kaladp0010s0110, Kaladp0024s0636, Kaladp0039s0673, Kaladp0033s0291, Kaladp0053s0237, Kaladp0016s0307, Kaladp0007s0064, Kaladp0048s0322, Kaladp0005s0062, Kaladp0101s0253, Kaladp0906s0006, Kaladp0067s0054, Kaladp0028s0085,
Kaladp0095s0779, Kaladp0102s0033, Kaladp0033s0326, Kaladp0003s0044, Kaladp0208s0009, Kaladp0878s0036, Kaladp0068s0357, Kaladp0863s0033, Kaladp0096s0083, Kaladp0011s1195, Kaladp0011s0129, Kaladp0059s0102, Kaladp0101s0252, Kaladp0023s0002, Kaladp1303s0003, Kaladp0068s0130, Kaladp0081s0034, Kaladp0001s0153, Kaladp0101s0295, Kaladp0031s0067, Kaladp0026s0130, Kaladp0032s0274, Kaladp0058s0140, Kaladp0351s0018, Kaladp0018s0080,
Kaladp0053s0516, Kaladp0045s0234, Kaladp0045s0036, Kaladp0042s0262, Kaladp0008s0295, Kaladp0059s0058, Kaladp0050s0100, Kaladp0056s0077, Kaladp0060s0185, Kaladp0086s0045, Kaladp0059s0307, Kaladp0081s0323, Kaladp0878s0051, Kaladp0071s0210, Kaladp0013s0021, Kaladp0036s0082, Kaladp0878s0023, Kaladp0095s0730, Kaladp0047s0230, Kaladp0033s0081, Kaladp0092s0232, Kaladp0024s0472, Kaladp0079s0160, Kaladp0026s0008, Kaladp0037s0488,
Kaladp0066s0068, Kaladp0085s0077, Kaladp0002s0108, Kaladp0075s0042, Kaladp0055s0411, Kaladp0039s0034, Kaladp0042s0010, Kaladp0809s0122, Kaladp0043s0070, Kaladp0082s0147, Kaladp0085s0135, Kaladp0029s0038, Kaladp0068s0326, Kaladp0051s0077, Kaladp0489s0004, Kaladp0058s0034, Kaladp0213s0003, Kaladp0079s0044, Kaladp0008s0424, Kaladp0036s0063, Kaladp0058s0366, Kaladp0102s0068, Kaladp0055s0297, Kaladp0011s0579, Kaladp0065s0020,
Kaladp0021s0065, Kaladp0011s0118, Kaladp1324s0017, Kaladp0036s0302, Kaladp0059s0186, Kaladp0008s0530, Kaladp0060s0445, Kaladp0048s0453, Kaladp0048s0476, Kaladp0087s0113, Kaladp0674s0177, Kaladp0057s0107, Kaladp0066s0055, Kaladp0809s0116, Kaladp0092s0220, Kaladp0042s0078, Kaladp0043s0072, Kaladp0046s0082, Kaladp0022s0074, Kaladp0059s0177, Kaladp0020s0090, Kaladp0059s0240, Kaladp0515s0095, Kaladp0014s0031, Kaladp0003s0152,
Kaladp0007s0047, Kaladp0047s0142, Kaladp0442s0016, Kaladp0101s0106, Kaladp0011s0253, Kaladp0045s0464, Kaladp1319s0010, Kaladp0079s0159, Kaladp0507s0001, Kaladp0395s0044, Kaladp0058s0395, Kaladp0016s0299, Kaladp0008s0342, Kaladp0050s0111, Kaladp0012s0054, Kaladp0018s0038, Kaladp0037s0004, Kaladp0038s0075, Kaladp0018s0135, Kaladp0092s0043, Kaladp0082s0164, Kaladp0062s0241, Kaladp0090s0010, Kaladp0055s0462, Kaladp0024s0644,
Kaladp0102s0067, Kaladp0011s1154, Kaladp0053s0354, Kaladp0008s0482, Kaladp0606s0019, Kaladp0059s0134, Kaladp0674s0085, Kaladp0008s0847, Kaladp0068s0133, Kaladp0060s0423, Kaladp0268s0004, Kaladp0011s0825, Kaladp0028s0072, Kaladp0081s0263, Kaladp0028s0099, Kaladp0059s0074, Kaladp0101s0017, Kaladp0045s0121, Kaladp0091s0149, Kaladp1324s0033, Kaladp0050s0157, Kaladp0188s0001, Kaladp0095s0206, Kaladp0872s0038, Kaladp0048s0230,
Kaladp1304s0002, Kaladp0058s0332, Kaladp0059s0022, Kaladp0197s0005, Kaladp0059s0013, Kaladp0008s0056, Kaladp0009s0062, Kaladp0515s0128, Kaladp0075s0043, Kaladp0010s0046, Kaladp0020s0136, Kaladp0080s0112, Kaladp0008s0882, Kaladp0008s0235, Kaladp0096s0104, Kaladp0048s0182, Kaladp0016s0224, Kaladp0033s0281, Kaladp0053s0018, Kaladp0040s0566, Kaladp0177s0002, Kaladp0029s0103, Kaladp0065s0002, Kaladp0071s0259, Kaladp0059s0190,
Kaladp0068s0026, Kaladp0028s0045, Kaladp0070s0035, Kaladp0008s0735, Kaladp0040s0504, Kaladp0734s0004, Kaladp0693s0005, Kaladp0059s0161, Kaladp0168s0008, Kaladp0040s0329, Kaladp0008s0018, Kaladp0032s0262, Kaladp0098s0083, Kaladp0091s0184, Kaladp0060s0208, Kaladp0099s0052, Kaladp0048s0363, Kaladp0046s0108, Kaladp0024s0002, Kaladp0033s0243, Kaladp0008s0412, Kaladp0028s0089, Kaladp0001s0139, Kaladp0091s0021, Kaladp0996s0005,
Kaladp0050s0185, Kaladp0024s0175, Kaladp0010s0066, Kaladp0022s0230, Kaladp0022s0217, Kaladp0055s0157, Kaladp0538s0024, Kaladp0091s0002, Kaladp0094s0078, Kaladp0011s0590, Kaladp0060s0186, Kaladp0393s0003, Kaladp0007s0031, Kaladp0081s0297, Kaladp0064s0094, Kaladp0040s0147, Kaladp0008s0701, Kaladp0102s0160, Kaladp0075s0021, Kaladp0024s0164, Kaladp0028s0005, Kaladp0081s0102, Kaladp0101s0079, Kaladp0003s0125, Kaladp0039s0482,
Kaladp0002s0030, Kaladp0042s0234, Kaladp0972s0013, Kaladp0036s0139, Kaladp0048s0254, Kaladp0034s0060, Kaladp0048s0793, Kaladp0809s0109, Kaladp0767s0001, Kaladp0060s0229, Kaladp0100s0094, Kaladp0011s0272, Kaladp0024s0729, Kaladp0024s0770, Kaladp0002s0031, Kaladp0076s0325, Kaladp0058s0231, Kaladp0018s0164, Kaladp0101s0319, Kaladp0051s0056, Kaladp0101s0061, Kaladp0010s0002, Kaladp0011s1367, Kaladp0024s0564, Kaladp0011s0066,
Kaladp0515s0086, Kaladp0006s0112, Kaladp0042s0242, Kaladp0056s0024, Kaladp0040s0110, Kaladp0050s0306, Kaladp0011s0004, Kaladp0056s0038, Kaladp0024s0492, Kaladp0002s0093, Kaladp0076s0168, Kaladp0058s0185, Kaladp0039s0666, Kaladp0018s0212, Kaladp0008s0570, Kaladp0007s0059, Kaladp0037s0168, Kaladp0046s0085, Kaladp0070s0032, Kaladp0095s0626, Kaladp0906s0005, Kaladp0095s0613, Kaladp0476s0005, Kaladp0011s0521, Kaladp0010s0021,
Kaladp0266s0033, Kaladp0018s0199, Kaladp0018s0107, Kaladp0064s0153, Kaladp0010s0082, Kaladp0046s0036, Kaladp0085s0036, Kaladp0824s0015, Kaladp0065s0051, Kaladp0075s0022, Kaladp0058s0077, Kaladp0071s0108, Kaladp0048s0081, Kaladp0734s0003, Kaladp0031s0114, Kaladp0095s0466, Kaladp0058s0151, Kaladp0048s0052, Kaladp0011s0605, Kaladp0053s0573, Kaladp0003s0120, Kaladp0011s0394, Kaladp0088s0020, Kaladp0045s0333, Kaladp0172s0011,
Kaladp0062s0112, Kaladp0807s0005, Kaladp0058s0029, Kaladp0053s0392, Kaladp1129s0016, Kaladp0058s0658, Kaladp0008s0912, Kaladp0047s0086, Kaladp0100s0115, Kaladp0059s0017, Kaladp0058s0005, Kaladp0656s0001, Kaladp0022s0050, Kaladp0337s0001, Kaladp0055s0110, Kaladp0030s0017, Kaladp0068s0271, Kaladp0011s0069, Kaladp0029s0073, Kaladp0007s0048, Kaladp0032s0122, Kaladp0067s0092, Kaladp0045s0041, Kaladp0051s0091, Kaladp0821s0002,
Kaladp0488s0006, Kaladp0046s0235, Kaladp0059s0104, Kaladp0034s0132, Kaladp0082s0140, Kaladp0042s0011, Kaladp0550s0012, Kaladp0007s0017, Kaladp0101s0234, Kaladp0110s0012, Kaladp0094s0099, Kaladp0045s0088, Kaladp0033s0124, Kaladp0039s0068, Kaladp0779s0019, Kaladp0064s0025, Kaladp0071s0170, Kaladp0010s0179, Kaladp0081s0364, Kaladp0607s0032, Kaladp0103s0009, Kaladp0059s0287, Kaladp0045s0139, Kaladp1262s0003, Kaladp0060s0310,
Kaladp0041s0034, Kaladp0071s0051, Kaladp0043s0154, Kaladp0008s0851, Kaladp0878s0001, Kaladp0016s0049, Kaladp0955s0004, Kaladp0095s0659, Kaladp0045s0265, Kaladp0048s0077, Kaladp0050s0346, Kaladp0045s0298, Kaladp0055s0323, Kaladp0024s0648, Kaladp0037s0336, Kaladp0098s0004, Kaladp0032s0304, Kaladp0040s0158, Kaladp0050s0055, Kaladp1303s0002, Kaladp0080s0009, Kaladp0003s0036, Kaladp0055s0295, Kaladp0055s0057, Kaladp0095s0053,
Kaladp0046s0164, Kaladp0055s0499, Kaladp0046s0314, Kaladp0032s0199, Kaladp0055s0223, Kaladp0060s0035, Kaladp0010s0167, Kaladp0018s0191, Kaladp0074s0056, Kaladp0062s0028, Kaladp0022s0151, Kaladp0018s0153, Kaladp0011s0376, Kaladp0053s0508, Kaladp0098s0019, Kaladp0076s0285, Kaladp0003s0014, Kaladp0058s0321, Kaladp0878s0025, Kaladp0608s0001, Kaladp0047s0045, Kaladp0053s0063, Kaladp0070s0185, Kaladp0066s0035, Kaladp0006s0060,
Kaladp0032s0120, Kaladp0019s0140, Kaladp0011s1082, Kaladp0071s0227, Kaladp0013s0030, Kaladp0050s0230, Kaladp0064s0002, Kaladp0064s0099, Kaladp0001s0142, Kaladp0015s0087, Kaladp0019s0005, Kaladp0266s0020, Kaladp0038s0048, Kaladp0030s0114, Kaladp0061s0107, Kaladp0049s0038, Kaladp0062s0017, Kaladp0809s0003, Kaladp0024s0062, Kaladp0046s0289, Kaladp0032s0095, Kaladp0071s0117, Kaladp0038s0088, Kaladp0083s0021, Kaladp0062s0170,
Kaladp1314s0016, Kaladp0039s0665, Kaladp0059s0011, Kaladp0060s0195, Kaladp0036s0039, Kaladp0022s0222, Kaladp0046s0321, Kaladp0103s0032, Kaladp0008s0262, Kaladp0048s0087, Kaladp0081s0120, Kaladp0003s0045, Kaladp0097s0002, Kaladp0011s0927, Kaladp0979s0005, Kaladp0085s0075, Kaladp0008s0797, Kaladp0587s0003, Kaladp0076s0121, Kaladp0515s0021, Kaladp0048s0523, Kaladp0064s0036, Kaladp0427s0036, Kaladp0060s0066, Kaladp0457s0009,
Kaladp0048s0654, Kaladp0040s0433, Kaladp1198s0007, Kaladp0047s0148, Kaladp0024s0481, Kaladp1213s0004, Kaladp0035s0010, Kaladp0037s0463, Kaladp0003s0122, Kaladp0048s0515, Kaladp1314s0018, Kaladp0018s0091, Kaladp0039s0192, Kaladp0010s0119, Kaladp0011s0959, Kaladp0058s0269, Kaladp0092s0208, Kaladp0040s0008, Kaladp0100s0008, Kaladp0026s0095, Kaladp0640s0004, Kaladp0023s0060, Kaladp0043s0248, Kaladp0024s0292, Kaladp0049s0021,
Kaladp0039s0336, Kaladp0518s0002, Kaladp0044s0075, Kaladp0036s0304, Kaladp0092s0168, Kaladp1310s0012, Kaladp0050s0315, Kaladp0424s0010, Kaladp0598s0002, Kaladp0068s0043, Kaladp0007s0039, Kaladp0015s0105, Kaladp0101s0210, Kaladp0095s0697, Kaladp0030s0045, Kaladp0395s0029, Kaladp0018s0236, Kaladp0089s0044, Kaladp0096s0004, Kaladp0878s0024, Kaladp0550s0033, Kaladp0039s0371, Kaladp1307s0001, Kaladp0002s0107, Kaladp0048s0936,
Kaladp0034s0156, Kaladp0024s0357, Kaladp0010s0085, Kaladp0071s0169, Kaladp0053s0120, Kaladp0028s0055, Kaladp0515s0181, Kaladp0094s0088, Kaladp0068s0356, Kaladp0001s0052, Kaladp1260s0007, Kaladp0011s1146, Kaladp0048s0097, Kaladp0099s0053, Kaladp0098s0188, Kaladp0099s0013, Kaladp0042s0331, Kaladp0011s0761, Kaladp0032s0281, Kaladp0024s0334, Kaladp0055s0538, Kaladp0001s0265, Kaladp0095s0734, Kaladp0060s0365, Kaladp0098s0241,
Kaladp0008s0636, Kaladp0059s0290, Kaladp0042s0233, Kaladp0030s0142, Kaladp0040s0247, Kaladp0041s0026, Kaladp0015s0186, Kaladp0098s0160, Kaladp0053s0639, Kaladp0926s0010, Kaladp0069s0067, Kaladp0055s0179, Kaladp0043s0261, Kaladp0063s0032, Kaladp0515s0049, Kaladp0008s0043, Kaladp0076s0330, Kaladp0046s0112, Kaladp0053s0685, Kaladp0076s0099, Kaladp0008s0079, Kaladp0442s0028, Kaladp0011s0294, Kaladp0016s0362, Kaladp0011s0001,
Kaladp0055s0377, Kaladp0007s0066, Kaladp0515s0002, Kaladp0058s0212, Kaladp1129s0006, Kaladp0914s0002, Kaladp0082s0080, Kaladp0045s0420, Kaladp0032s0266, Kaladp0007s0053, Kaladp0011s0068, Kaladp0024s0386, Kaladp0472s0025, Kaladp0079s0063, Kaladp0034s0131, Kaladp1128s0005, Kaladp0057s0149, Kaladp0053s0425, Kaladp0067s0076, Kaladp0053s0426, Kaladp0172s0016, Kaladp0071s0376, Kaladp0048s0975, Kaladp0068s0337, Kaladp0003s0065,
Kaladp0083s0094, Kaladp0067s0030, Kaladp0095s0121, Kaladp0008s0422, Kaladp0172s0024, Kaladp0044s0011, Kaladp0095s0142, Kaladp0057s0099, Kaladp0059s0346, Kaladp0071s0232, Kaladp0039s0150, Kaladp0070s0139, Kaladp0058s0233, Kaladp0100s0093, Kaladp0065s0011, Kaladp0033s0292, Kaladp0047s0207, Kaladp0040s0722, Kaladp0065s0022, Kaladp0079s0155, Kaladp0101s0272, Kaladp0068s0128, Kaladp0009s0043, Kaladp0040s0260, Kaladp0208s0015,
Kaladp0024s0349, Kaladp0024s0509, Kaladp0082s0152, Kaladp0095s0846, Kaladp0095s0093, Kaladp0574s0001, Kaladp0047s0069, Kaladp0037s0135, Kaladp0072s0045, Kaladp0055s0059, Kaladp0030s0046, Kaladp0082s0110, Kaladp0516s0004, Kaladp0061s0181, Kaladp0018s0148, Kaladp0020s0019, Kaladp0098s0192, Kaladp0095s0150, Kaladp0071s0030, Kaladp0028s0025, Kaladp0009s0025, Kaladp0515s0202, Kaladp0079s0066, Kaladp0054s0002, Kaladp0043s0136,
Kaladp0030s0027, Kaladp1322s0001, Kaladp0550s0066, Kaladp0093s0041, Kaladp0538s0021, Kaladp0024s0463, Kaladp0046s0259, Kaladp0011s1181, Kaladp0055s0042, Kaladp0101s0198, Kaladp1207s0005, Kaladp0070s0060, Kaladp0027s0004, Kaladp0018s0039, Kaladp0095s0414, Kaladp0033s0029, Kaladp0095s0567, Kaladp0060s0351, Kaladp0081s0395, Kaladp0059s0344, Kaladp0058s0370, Kaladp0008s0397, Kaladp0020s0115, Kaladp0053s0153, Kaladp0018s0023,
Kaladp0094s0065, Kaladp0036s0217, Kaladp0087s0170, Kaladp0095s0631, Kaladp0026s0030, Kaladp0101s0083, Kaladp0011s1034, Kaladp0674s0087, Kaladp0300s0011, Kaladp0011s1309, Kaladp0081s0354, Kaladp0040s0710, Kaladp0037s0427, Kaladp0045s0025, Kaladp0062s0146, Kaladp0024s0488, Kaladp0011s0907, Kaladp0057s0086, Kaladp0081s0413, Kaladp0793s0001, Kaladp0032s0068, Kaladp0053s0582, Kaladp0011s1009, Kaladp0061s0010, Kaladp0007s0051,
Kaladp0020s0217, Kaladp0002s0024, Kaladp0088s0113, Kaladp0093s0031, Kaladp0058s0211, Kaladp0515s0077, Kaladp0060s0001, Kaladp0009s0057, Kaladp0840s0022, Kaladp0034s0118, Kaladp0067s0073, Kaladp0037s0215, Kaladp0059s0340, Kaladp0053s0106, Kaladp0015s0013, Kaladp0099s0005, Kaladp0037s0234, Kaladp0059s0051, Kaladp0047s0164, Kaladp1222s0052, Kaladp0036s0064, Kaladp0024s0526, Kaladp0034s0075, Kaladp0878s0054, Kaladp0070s0120,
Kaladp0080s0129, Kaladp0197s0004, Kaladp1071s0004, Kaladp0037s0146, Kaladp0050s0115, Kaladp0089s0075, Kaladp0095s0097, Kaladp0096s0105, Kaladp0092s0139, Kaladp0002s0096, Kaladp1071s0005, Kaladp0047s0163, Kaladp0040s0246, Kaladp0050s0342, Kaladp1000s0002, Kaladp0058s0181, Kaladp0674s0111, Kaladp0089s0010, Kaladp0213s0009, Kaladp0042s0080, Kaladp0337s0012, Kaladp0087s0181, Kaladp0734s0001, Kaladp0018s0104, Kaladp0071s0029,
Kaladp0011s0797, Kaladp0024s0841, Kaladp0010s0055, Kaladp0008s0545, Kaladp0001s0325, Kaladp0015s0094, Kaladp0011s0451, Kaladp0029s0099, Kaladp0089s0125, Kaladp0863s0009, Kaladp0026s0039, Kaladp0068s0291, Kaladp0008s0657, Kaladp0095s0666, Kaladp0015s0044, Kaladp0025s0037, Kaladp0039s0246, Kaladp0033s0002, Kaladp0010s0146, Kaladp0566s0004, Kaladp0058s0256, Kaladp0081s0049, Kaladp0040s0093, Kaladp0076s0030, Kaladp0550s0071,
Kaladp0050s0053, Kaladp0101s0105, Kaladp0014s0009, Kaladp0630s0047, Kaladp0024s0503, Kaladp0018s0210, Kaladp0080s0143, Kaladp0010s0166, Kaladp0055s0425, Kaladp0076s0339, Kaladp0082s0045, Kaladp0442s0023, Kaladp0024s0366, Kaladp0088s0075, Kaladp0050s0244, Kaladp0101s0038, Kaladp1262s0013, Kaladp0011s0103, Kaladp0008s0734, Kaladp0025s0023, Kaladp0323s0001, Kaladp0016s0365, Kaladp0062s0175, Kaladp0069s0047, Kaladp0040s0714,
Kaladp0024s0201, Kaladp0016s0297, Kaladp0022s0144, Kaladp0048s0041, Kaladp0045s0232, Kaladp0809s0024, Kaladp0095s0131, Kaladp0058s0092, Kaladp0168s0015, Kaladp0666s0005, Kaladp0039s0037, Kaladp0062s0105, Kaladp0037s0039, Kaladp0964s0001, Kaladp0061s0069, Kaladp0045s0199, Kaladp0172s0032, Kaladp0016s0248, Kaladp0060s0291, Kaladp1309s0004, Kaladp0093s0101, Kaladp0058s0634, Kaladp0015s0151, Kaladp0016s0121, Kaladp0055s0501,
Kaladp0062s0217, Kaladp0033s0242, Kaladp0033s0157, Kaladp0098s0014, Kaladp0008s0550, Kaladp0047s0214, Kaladp0080s0062, Kaladp0044s0040, Kaladp0001s0210, Kaladp0095s0850, Kaladp0015s0198, Kaladp0021s0087, Kaladp0008s0223, Kaladp0040s0243, Kaladp0036s0319, Kaladp0091s0144, Kaladp0101s0176, Kaladp0178s0001, Kaladp0015s0196, Kaladp0033s0166, Kaladp0048s0484, Kaladp0043s0038, Kaladp0032s0303

Regulon: Kaladp0046s0315 targets
